A KEGG organism pathway
Organism: Crocosphaera watsonii (Prokaryotes > Bacteria > Cyanobacteriota > Crocosphaera)
Genes are placed on KEGG's reference pathway by orthology. The organism may not use every step.

## Genes
* CwatDRAFT_4186: Ribonuclease E and G [K08300; EC 3.1.26.12]
* CwatDRAFT_1513: Enolase [K01689; EC 4.2.1.11]
* CwatDRAFT_4563: Polyribonucleotide nucleotidyltransferase [K00962; EC 2.7.7.8]
* CwatDRAFT_1835: 3'-5' exoribonuclease, VacB and RNase II [K12573; EC 3.1.13.1]
* CwatDRAFT_3593: Exoribonuclease II [K12573; EC 3.1.13.1]
* CwatDRAFT_4553: Exoribonuclease II [K12573; EC 3.1.13.1]
* CwatDRAFT_6257: Helicase, C-terminal:DEAD/DEAH box helicase, N-terminal [K05592; EC 5.6.2.7]
* CwatDRAFT_0910: Helicase, C-terminal [K03654; EC 5.6.2.4]
* CwatDRAFT_2033: ATP-dependent DNA helicase RecQ:ATP-requiring DNA helicase RecQ [K03654; EC 5.6.2.4]
* CwatDRAFT_3452: Conserved hypothetical protein MG423 [K12574; EC 3.1.-.-]
* CwatDRAFT_2041: Heat shock protein Hsp70 [K04043]
* CwatDRAFT_5320: Heat shock protein Hsp70 [K04043]
* CwatDRAFT_6498: Heat shock protein Hsp70 [K04043]
* CwatDRAFT_0976: Chaperonin Cpn60/TCP-1 [K04077; EC 5.6.1.7]
* CwatDRAFT_6138: Chaperonin Cpn60/TCP-1 [K04077; EC 5.6.1.7]
* CwatDRAFT_6458: conserved hypothetical protein [K03666]
* CwatDRAFT_6491: Polyphosphate kinase [K00937; EC 2.7.4.1]

The pathway described above: RNA degradation - Crocosphaera watsonii
KEGG pathway cwa03018
Class: Genetic Information Processing > Folding, sorting and degradation

The correct processing, quality control and turnover of cellular RNA molecules are critical to many aspects in the expression of genetic information. In eukaryotes, two major pathways of mRNA decay exist and both pathways are initiated by poly(A) shortening of the mRNA. In the 5' to 3' pathway, this is followed by decapping which then permits the 5' to 3' exonucleolytic degradation of transcripts. In the 3' to 5' pathway, the exosome, a large multisubunit complex, plays a key role. The exosome exists in archaeal cells, too. In bacteria, endoribonuclease E, a key enzyme involved in RNA decay and processing, organizes a protein complex called degradosome. RNase E or R interacts with the phosphate-dependent exoribonuclease polynucleotide phosphorylase, DEAD-box helicases, and additional factors in the RNA-degrading complex.
